CTP biosynthesis via de novo pathway in Chthoniobacter flavus Ellin428

Class: Pyrimidine metabolism. Proteins placed by automatic annotation (unreviewed entries).

Sub-pathway: UDP from UMP (UMPK route)
Step 1 of 1: UMP kinase (EC 2.7.4.22). Genes: pyrH (CfE428DRAFT_6694, B4DCQ3)
  UMP + ATP = UDP + ADP [RHEA:24400]

Sub-pathway: CTP from UDP
Step 2 of 2: CTP synthase (glutamine hydrolyzing) (EC 6.3.4.2). Genes: pyrG (CfE428DRAFT_3303, B4D315)
  UTP + L-glutamine + ATP + H2O = CTP + L-glutamate + ADP + phosphate + 2 H(+) [RHEA:26426]
  L-glutamine + H2O = L-glutamate + NH4(+) [RHEA:15889]
  UTP + NH4(+) + ATP = CTP + ADP + phosphate + 2 H(+) [RHEA:16597]
